Flp/Tad pili in Pseudactinotalea HY158

Genome GCF_009660225.1 (Actinomycetota); 5 of 12 orthologous groups present.

- CpaB, Flp/Tad pilus assembly protein CpaB/RcpC (COG3745): GCE65_RS02915 (WP_153877323.1, 211 aa)
- CpaE, Flp/Tad pilus assembly ATPase CpaE/TadZ, contains N-terminal REC/TadZ_N domain (COG4963): GCE65_RS04640 (WP_153877545.1, 456 aa)
- CpaF, Flp/Tad pilus assembly ATPase CpaF/TadA (COG4962): GCE65_RS01710 (WP_228760061.1, 401 aa), GCE65_RS06245 (WP_152818793.1, 415 aa)
- TadB, Flp/Tad pilus assembly platform protein TadB (COG4965): GCE65_RS06240 (WP_152818791.1, 286 aa)
- TadC, Flp/Tad pilus assembly platform protein TadC (COG2064): GCE65_RS06235 (WP_153877773.1, 309 aa)
Not found in this genome: CpaA (COG4960), CpaC (COG4964), Flp (COG3847), RcpB (COG6008), TadD (COG5010), TadE (COG4961), TadF (COG6007)
